Organism: Solanum lycopersicum
Source: MapMan bin assignment (PLAZA 5.0)

Protease (2):
LOC101254525 LOC101261004

Protease (1):
- Solyc11g017040.2

Protease (2):
LOC101265226, Solyc05g005630.4

Protease (2):
- LOC101243669 (ubiquitin-like-specific protease 1D)
- LOC101254774 (ubiquitin-like-specific protease 1D)

Peptidase (1):
LOC101257806

MapMan bin: Protein homeostasis > ubiquitin-proteasome system > ubiquitin-fold protein deconjugation > SUMO deconjugation
Identifier: 19.2.3.2
Parent bin: Protein homeostasis > ubiquitin-proteasome system > ubiquitin-fold protein deconjugation
Child terms with annotated genes: Protein homeostasis > ubiquitin-proteasome system > ubiquitin-fold protein deconjugation > SUMO deconjugation > protease (ELS) (2); Protein homeostasis > ubiquitin-proteasome system > ubiquitin-fold protein deconjugation > SUMO deconjugation > protease (SPF) (1); Protein homeostasis > ubiquitin-proteasome system > ubiquitin-fold protein deconjugation > SUMO deconjugation > protease (OTS) (2); Protein homeostasis > ubiquitin-proteasome system > ubiquitin-fold protein deconjugation > SUMO deconjugation > protease (FUG) (2); Protein homeostasis > ubiquitin-proteasome system > ubiquitin-fold protein deconjugation > SUMO deconjugation > peptidase (DeSI) (1)
